Enterobactin biosynthesis in Vibrio palustris

Class: Siderophore biosynthesis. Proteins placed by automatic annotation (unreviewed entries).

Member. Genes: npt (VPAL9027_03149, A0A1R4B8A2)
  apo-[peptidyl-carrier protein] + CoA = holo-[peptidyl-carrier protein] + adenosine 3',5'-bisphosphate + H(+) [RHEA:46228]
  apo-[aryl-carrier protein] + CoA = holo-[aryl-carrier protein] + adenosine 3',5'-bisphosphate + H(+) [RHEA:48404]
